Purine nucleoside salvage in Streptomyces uncialis

Class: Purine metabolism. Proteins placed by automatic annotation (unreviewed entries).

Member: purine-nucleoside phosphorylase (EC 2.4.2.1). Genes: AB852_04325 (A0A1Q4VFW2)
  a purine D-ribonucleoside + phosphate = a purine nucleobase + alpha-D-ribose 1-phosphate [RHEA:19805]
Member: purine-nucleoside phosphorylase (EC 2.4.2.1). Genes: AB852_05600 (A0A1Q4VEB5)
  a purine 2'-deoxy-D-ribonucleoside + phosphate = a purine nucleobase + 2-deoxy-alpha-D-ribose 1-phosphate [RHEA:36431]
